Protein biosynthesis > ribosome biogenesis > rRNA biosynthesis > post-transcriptional rRNA modification > pseudouridylation > rRNA pseudouridine synthase (RsuA)
Trochodendron aralioides, MapMan bin assignment (PLAZA 5.0)

Identifier: 17.1.1.2.2.2
Parent bin: Protein biosynthesis > ribosome biogenesis > rRNA biosynthesis > post-transcriptional rRNA modification > pseudouridylation

Genes assigned to this bin (1):
- TAR623G1379
